Organism: Halomonas salipaludis. Proteins placed by automatic annotation (unreviewed entries).

Sub-pathway: 7,8-dihydroneopterin triphosphate from GTP
Step 1 of 1: GTP cyclohydrolase I (EC 3.5.4.16). Genes: folE (CK498_21360, A0A2A2EQM3)
  GTP + H2O = 7,8-dihydroneopterin 3'-triphosphate + formate + H(+) [RHEA:17473]

Pathway: 7,8-dihydroneopterin triphosphate biosynthesis (cofactor biosynthesis) in Halomonas salipaludis.
